Organism: Petunia axillaris
Source: MapMan bin assignment (PLAZA 5.0)

Genes assigned to this bin (132):
Peaxi162Scf00003g00305, Peaxi162Scf00003g02825, Peaxi162Scf00006g00057, Peaxi162Scf00006g00075, Peaxi162Scf00006g00718, Peaxi162Scf00007g01333, Peaxi162Scf00008g00273, Peaxi162Scf00008g01613, Peaxi162Scf00011g00077, Peaxi162Scf00011g00124, Peaxi162Scf00013g00725, Peaxi162Scf00016g00324, Peaxi162Scf00016g03250, Peaxi162Scf00016g03251, Peaxi162Scf00016g03256, Peaxi162Scf00016g03458, Peaxi162Scf00017g03246, Peaxi162Scf00017g03265, Peaxi162Scf00020g00124, Peaxi162Scf00020g02337, Peaxi162Scf00020g02338, Peaxi162Scf00021g00010, Peaxi162Scf00021g00015, Peaxi162Scf00021g00117, Peaxi162Scf00022g00098,
Peaxi162Scf00023g00289, Peaxi162Scf00023g02534, Peaxi162Scf00023g02913, Peaxi162Scf00047g02018, Peaxi162Scf00054g01813, Peaxi162Scf00061g00181, Peaxi162Scf00066g00133, Peaxi162Scf00071g10117, Peaxi162Scf00076g01010, Peaxi162Scf00081g00007, Peaxi162Scf00083g01812, Peaxi162Scf00089g00129, Peaxi162Scf00096g00151, Peaxi162Scf00096g00154, Peaxi162Scf00100g00104, Peaxi162Scf00104g00101, Peaxi162Scf00104g00131, Peaxi162Scf00104g00132, Peaxi162Scf00104g00193, Peaxi162Scf00104g01011, Peaxi162Scf00104g01111, Peaxi162Scf00106g02117, Peaxi162Scf00109g00139, Peaxi162Scf00118g01710, Peaxi162Scf00122g02012,
Peaxi162Scf00126g00911, Peaxi162Scf00128g01411, Peaxi162Scf00128g01417, Peaxi162Scf00129g00103, Peaxi162Scf00130g00423, Peaxi162Scf00152g00632, Peaxi162Scf00154g00516, Peaxi162Scf00155g00103, Peaxi162Scf00175g00918, Peaxi162Scf00191g00114, Peaxi162Scf00194g00005, Peaxi162Scf00204g00167, Peaxi162Scf00216g00094, Peaxi162Scf00222g00415, Peaxi162Scf00222g00424, Peaxi162Scf00225g00021, Peaxi162Scf00225g00024, Peaxi162Scf00249g00064, Peaxi162Scf00269g01618, Peaxi162Scf00271g00075, Peaxi162Scf00272g00226, Peaxi162Scf00274g00002, Peaxi162Scf00274g00457, Peaxi162Scf00276g00115, Peaxi162Scf00276g00118,
Peaxi162Scf00299g00717, Peaxi162Scf00307g00011, Peaxi162Scf00332g10015, Peaxi162Scf00365g00212, Peaxi162Scf00369g00132, Peaxi162Scf00370g00071, Peaxi162Scf00382g00087, Peaxi162Scf00394g00022, Peaxi162Scf00413g00075, Peaxi162Scf00440g00014, Peaxi162Scf00449g00069, Peaxi162Scf00454g00519, Peaxi162Scf00481g00721, Peaxi162Scf00487g00043, Peaxi162Scf00518g00005, Peaxi162Scf00518g00011, Peaxi162Scf00538g00047, Peaxi162Scf00553g00033, Peaxi162Scf00591g00074, Peaxi162Scf00593g00002, Peaxi162Scf00593g00034, Peaxi162Scf00593g00315, Peaxi162Scf00611g00062, Peaxi162Scf00611g00063, Peaxi162Scf00611g00064,
Peaxi162Scf00611g00065, Peaxi162Scf00611g00514, Peaxi162Scf00611g00515, Peaxi162Scf00617g00002, Peaxi162Scf00617g00003, Peaxi162Scf00617g00011, Peaxi162Scf00617g00012, Peaxi162Scf00620g00624, Peaxi162Scf00658g00627, Peaxi162Scf00683g00114, Peaxi162Scf00688g00218, Peaxi162Scf00688g00335, Peaxi162Scf00703g00011, Peaxi162Scf00803g00313, Peaxi162Scf00803g00314, Peaxi162Scf00848g00319, Peaxi162Scf00894g00002, Peaxi162Scf00920g00027, Peaxi162Scf00922g00026, Peaxi162Scf00943g00016, Peaxi162Scf00943g00019, Peaxi162Scf01013g00025, Peaxi162Scf01084g00119, Peaxi162Scf01108g00332, Peaxi162Scf01110g00011,
Peaxi162Scf01178g00001, Peaxi162Scf01193g00001, Peaxi162Scf01294g00240, Peaxi162Scf01312g00064, Peaxi162Scf01553g00012, Peaxi162Scf03110g00001, Peaxi162Scf29147g00002

MapMan bin: RNA biosynthesis > transcriptional regulation > transcription factor (MADS/AGL)
Identifier: 15.5.14
Parent bin: RNA biosynthesis > transcriptional regulation
